Adenosylcobalamin biosynthesis in Streptomyces uncialis

Class: Cofactor biosynthesis. Proteins placed by automatic annotation (unreviewed entries).

Sub-pathway: cob(II)yrinate a,c-diamide from precorrin-2 (aerobic route)
Step 9 of 10: hydrogenobyrinic acid a,c-diamide synthase (glutamine-hydrolyzing) (EC 6.3.5.9). Genes: cobB (AB852_20290, A0A1Q4V5Q1)
  hydrogenobyrinate + 2 L-glutamine + 2 ATP + 2 H2O = hydrogenobyrinate a,c-diamide + 2 L-glutamate + 2 ADP + 2 phosphate + 2 H(+) [RHEA:12544]

Sub-pathway: adenosylcobalamin from cob(II)yrinate a,c-diamide
Step 2 of 7: corrinoid adenosyltransferase (EC 2.5.1.17). Genes: AB852_08185 (A0A1Q4VFC8)
  2 cob(II)alamin + reduced [electron-transfer flavoprotein] + 2 ATP = 2 adenosylcob(III)alamin + 2 triphosphate + oxidized [electron-transfer flavoprotein] + 3 H(+) [RHEA:28671]
  2 cob(II)yrinate a,c diamide + reduced [electron-transfer flavoprotein] + 2 ATP = 2 adenosylcob(III)yrinate a,c-diamide + 2 triphosphate + oxidized [electron-transfer flavoprotein] + 3 H(+) [RHEA:11528]
Step 5 of 7: adenosylcobinamide-phosphate guanylyltransferase (EC 2.7.7.62); adenosylcobinamide kinase (EC 2.7.1.156). Genes: AB852_21695 (A0A1Q4V5D0)
  adenosylcob(III)inamide phosphate + GTP + H(+) = adenosylcob(III)inamide-GDP + diphosphate [RHEA:22712]
  adenosylcob(III)inamide + ATP = adenosylcob(III)inamide phosphate + ADP + H(+) [RHEA:15769]
  adenosylcob(III)inamide + GTP = adenosylcob(III)inamide phosphate + GDP + H(+) [RHEA:15765]
Step 7 of 7: adenosylcobinamide-GDP ribazoletransferase (EC 2.7.8.26). Genes: cobS (AB852_21715, A0A1Q4V5L0)
  alpha-ribazole 5'-phosphate + adenosylcob(III)inamide-GDP = adenosylcob(III)alamin 5'-phosphate + GMP + H(+) [RHEA:23560]
  alpha-ribazole + adenosylcob(III)inamide-GDP = adenosylcob(III)alamin + GMP + H(+) [RHEA:16049]

Not placed at a step:
Other members. Genes: AB852_23090 (A0A1Q4V3Y0), cobD (AB852_20270, A0A1Q4V4U9), cobQ (AB852_20275, A0A1Q4V5T5), AB852_02005 (A0A1Q4VCM9), AB852_02140 (A0A1Q4VCN8), cobH (AB852_02130, A0A1Q4VCP4), AB852_02135 (A0A1Q4VFR2)
